4-aminobutanoate degradation in Trichophyton rubrum CBS 118892

Class: Amino-acid degradation. Proteins placed by automatic annotation (unreviewed entries).

Member: succinate-semialdehyde dehydrogenase (NAD(+)) (EC 1.2.1.24); succinate-semialdehyde dehydrogenase [NAD(P)(+)] (EC 1.2.1.16); succinate-semialdehyde dehydrogenase (NADP(+)) (EC 1.2.1.79). Genes: TERG_06909 (F2SWI9)
  succinate semialdehyde + NAD(+) + H2O = succinate + NADH + 2 H(+) [RHEA:13217]
  succinate semialdehyde + NADP(+) + H2O = succinate + NADPH + 2 H(+) [RHEA:13213]
